# DNA damage response > nucleotide excision repair (NER) > multi-functional TFIIh complex > core module > subunit TFB4

Organism: Petunia axillaris
Source: MapMan bin assignment (PLAZA 5.0)

Genes assigned to this bin (1):
- Peaxi162Scf00689g00225

Identifier: 14.6.3.2.6
Parent bin: DNA damage response > nucleotide excision repair (NER) > multi-functional TFIIh complex > core module
